Aromatic Compound degradation in Nereida ignava CECT 5292
Subsystem of EMBL GEMs Nereida ignava CECT 5292, a genome-scale metabolic model of Nereida ignava CECT 5292. It holds 4 reactions.
The model file names no subsystems; reactions are grouped by the subsystem or pathway that their identifiers have in BiGG, VMH, KEGG or MetaCyc, so a group may be only a fragment of its pathway.

reaction | equation | compartment | EC | gene rule | PMID
Benzoylsuccinyl-CoA thiolase | CoA + 4 H+ + O-Succinylbenzoyl-CoA <=> Succinyl-CoA + Benzoyl-CoA | cytosol | - | - | -
Succinyl:benzoate CoA transferase | 4 H+ + Succinyl-CoA + Benzoate <=> Succinate + Benzoyl-CoA | cytosol | - | - | -
Benzyl alcohol dehydrogenase | NAD+ + Benzyl alcohol <=> H+ + NADH + Benzaldehyde | cytosol | 1.1.1.90 | - | -
Benzaldehyde dehydrogenase | H2O + NAD+ + Benzaldehyde => 2 H+ + NADH + Benzoate | cytosol | 1.2.1.29 | - | -